Amino acid metabolism

Organism: Sesamum indicum
Source: Plant Reactome R-SIN-2744343; GO: amino acid metabolic process (GO:0006520)

Inferred computationally, by protein orthology, from the curated rice pathway; names of forms and residue numbers follow that pathway's proteins.

Part of: Metabolism and regulation
Contains the pathways:
- Citrulline-nitric oxide cycle
- Methionine salvage pathway
- S-adenosyl-L-methionine cycle
- S-methylmethionine cycle
- Amino acid biosynthesis
- Amino acid catabolism

Participating genes (sub-pathways included) (204): AAT, ACS1, ACX2, ADT1, ADT2, ALDH3F1, ALDH7B4, ASP1, ASPGB1, CBL, CM2, CRR1, DHS1, HCF244, HGO, HMT-1, LCD, LOC105155589, LOC105155643, LOC105156172, LOC105156637, LOC105156948, LOC105156994, LOC105157001, LOC105157189, LOC105157191, LOC105157786, LOC105158186, LOC105158571, LOC105161322, LOC105161377, LOC105161674, LOC105161939, LOC105162012, LOC105162155, LOC105162203, LOC105162216, LOC105162963, LOC105163328, LOC105163575, LOC105163809, LOC105164373, LOC105165323, LOC105165505, LOC105165713, LOC105165939, LOC105165983, LOC105167154, LOC105167725, LOC105167750, LOC105168372, LOC105169577, LOC105169720, LOC105170486, LOC105170527, LOC105170972, LOC105171167, LOC105171340, LOC105171349, LOC105171352, LOC105171579, LOC105171944, LOC105171945, LOC105172198, LOC105172497, LOC105172783, LOC105172820, LOC105172856, LOC105173000, LOC105173463, LOC105173819, LOC105173879, LOC105173934, LOC105174135, LOC105174592, LOC105174839, LOC105175102, LOC105175276, LOC105176227, LOC105176277, LOC105176670, LOC105176885, LOC105177112, LOC105177288, LOC105177390, LOC105177580, LOC105177851, LOC105178476, LOC105178558, LOC105179844, MMT, MTO2, MTO3, NAGK, NFS1, P5CR, PYD2, SIN_1001814, SIN_1003091, SIN_1003512, SIN_1003789, SIN_1003842, SIN_1003989, SIN_1004177, SIN_1004318, SIN_1004545, SIN_1004789, SIN_1005012, SIN_1005033, SIN_1005235, SIN_1005384, SIN_1006063, SIN_1006354, SIN_1006552, SIN_1006677, SIN_1007381, SIN_1007647, SIN_1008158, SIN_1008723, SIN_1008788, SIN_1008852, SIN_1009328, SIN_1009999, SIN_1010467, SIN_1010763, SIN_1010865, SIN_1011073, SIN_1011235, SIN_1011934, SIN_1011987, SIN_1012163, SIN_1012392, SIN_1012717, SIN_1012726, SIN_1012946, SIN_1013034, SIN_1013292, SIN_1013492, SIN_1013494, SIN_1014041, SIN_1014201, SIN_1014224, SIN_1014353, SIN_1014410, SIN_1014586, SIN_1015156, SIN_1015278, SIN_1015306, SIN_1015354, SIN_1015714, SIN_1015890, SIN_1015949, SIN_1016222, SIN_1016267, SIN_1016351, SIN_1016352, SIN_1016380, SIN_1016432, SIN_1016684, SIN_1016769, SIN_1016986, SIN_1017054, SIN_1017077, SIN_1017268, SIN_1017563, SIN_1018022, SIN_1018148, SIN_1018697, SIN_1018908, SIN_1020253, SIN_1020356, SIN_1020995, SIN_1021039, SIN_1021628, SIN_1021924, SIN_1022057, SIN_1022442, SIN_1022582, SIN_1022798, SIN_1022907, SIN_1022926, SIN_1023090, SIN_1023100, SIN_1023101, SIN_1024277, SIN_1024536, SIN_1024627, SIN_1024746, SIN_1024761, SIN_1025271, SIN_1025303, SIN_1025356, SIN_1025411, SIN_1025674, SIN_1025968, SIN_1026025, SIN_1026040, SIN_1026103, SIN_1026349, SIN_1026384, SIN_1026416, SIN_1026744, SIN_1026843, SIN_1026853